# D-Amino acid metabolism - Anser cygnoides (swan goose)
KEGG pathway acyg00470
Organism: Anser cygnoides (swan goose) (Eukaryotes > Animals > Birds > Anseriformes)
Projected from a reference pathway through KEGG orthologs, so not all of it need apply to this organism.
Class: Metabolism > Metabolism of other amino acids

[Reactions]
  cis-4-Hydroxy-D-proline => 1-Pyrroline-4-hydroxy-2-carboxylate. cis-4-Hydroxy-D-proline + Oxygen <=> 1-Pyrroline-4-hydroxy-2-carboxylate + Hydrogen peroxide (R04221, EC 1.4.3.3). Catalysed by D-amino-acid oxidase: DAO (106031397).
  D-Ornithine => 5-Amino-2-oxopentanoic acid. D-Ornithine + H2O + Oxygen <=> 5-Amino-2-oxopentanoic acid + Ammonia + Hydrogen peroxide (R02457, EC 1.4.3.3). Catalysed by D-amino-acid oxidase: DAO.
  D-Arginine => 5-Guanidino-2-oxopentanoate. D-Arginine + H2O + Oxygen <=> 5-Guanidino-2-oxopentanoate + Ammonia + Hydrogen peroxide (R02923, EC 1.4.3.3). Catalysed by D-amino-acid oxidase: DAO.
  D-Aspartate => Oxaloacetate. D-Aspartate + H2O + Oxygen <=> Oxaloacetate + Ammonia + Hydrogen peroxide (R00359, EC 1.4.3.1). Catalysed by D-aspartate oxidase: DDO (106032548).
  D-Glutamine => D-Glutamate. D-Glutamine + H2O <=> D-Glutamate + Ammonia (R01579, EC 3.5.1.2). Catalysed by glutaminase: GLS (106039949).
  D-Glutamate => 5-Oxo-D-proline. D-Glutamate <=> 5-Oxo-D-proline + H2O (R01583, EC 4.2.1.48). Catalysed by D-glutamate cyclase: DGLUCY (106036649).
  D-Serine <=> Pyruvate. D-Serine <=> Pyruvate + Ammonia (R00221, EC 4.3.1.18). Catalysed by D-serine ammonia-lyase: 125180952.
  D-Proline => 1-Pyrroline-2-carboxylate. D-Proline + Oxygen <=> 1-Pyrroline-2-carboxylate + Hydrogen peroxide (R02894, EC 1.4.3.3). Catalysed by D-amino-acid oxidase: DAO.
